A KEGG organism pathway
Organism: Staphylococcus schleiferi 2317-03 (Prokaryotes > Bacteria > Bacilli > Staphylococcus)
The steps and any description are KEGG's general ones. This genome's genes are matched to them by orthology.

## Reactions
* L-Ornithine <=> D-Ornithine (R00672, EC 5.1.1.12). Catalysed by ornithine racemase: RN70_03510.
* D-Ornithine => N5-Citryl-D-ornithine. D-Ornithine + Citrate + ATP <=> N5-Citryl-D-ornithine + AMP + Diphosphate (R12353, EC 6.3.2.58). Catalysed by D-ornithine---citrate ligase: RN70_03495.
* N5-Citryl-D-ornithine => Staphyloferrin A. N5-Citryl-D-ornithine + Citrate + ATP <=> Staphyloferrin A + AMP + Diphosphate (R12354, EC 6.3.2.57). Catalysed by staphyloferrin A synthase: RN70_03505.
* L-Serine => O-Phospho-L-serine. ATP + L-Serine <=> ADP + O-Phospho-L-serine (R12344, EC 2.7.1.225). Catalysed by L-serine kinase (ATP) / ParB family transcriptional regulator, heme-responsive regulator: RN70_00615.
* O-Phospho-L-serine => N-[(2S)-2-Amino-2-carboxyethyl]-L-glutamate. O-Phospho-L-serine + L-Glutamate <=> N-[(2S)-2-Amino-2-carboxyethyl]-L-glutamate + Orthophosphate (R11705, EC 2.5.1.140). Catalysed by N-(2-amino-2-carboxyethyl)-L-glutamate synthase: RN70_00575.
* N-[(2S)-2-Amino-2-carboxyethyl]-L-glutamate => L-2,3-Diaminopropanoate. N-[(2S)-2-Amino-2-carboxyethyl]-L-glutamate + NAD+ + H2O <=> 2-Oxoglutarate + L-2,3-Diaminopropanoate + NADH + H+ (R11655, EC 1.5.1.51). Catalysed by N-[(2S)-2-amino-2-carboxyethyl]-L-glutamate dehydrogenase: RN70_00580.
* L-2,3-Diaminopropanoate => 2-[(L-Alanin-3-ylcarbamoyl)methyl]-2-hydroxybutanedioate. ATP + L-2,3-Diaminopropanoate + Citrate <=> AMP + Diphosphate + 2-[(L-Alanin-3-ylcarbamoyl)methyl]-2-hydroxybutanedioate (R12308, EC 6.3.2.54). Catalysed by L-2,3-diaminopropanoate---citrate ligase: RN70_00595.
* 2-[(L-Alanin-3-ylcarbamoyl)methyl]-2-hydroxybutanedioate => 2-[(2-Aminoethylcarbamoyl)methyl]-2-hydroxybutanedioate. 2-[(L-Alanin-3-ylcarbamoyl)methyl]-2-hydroxybutanedioate <=> 2-[(2-Aminoethylcarbamoyl)methyl]-2-hydroxybutanedioate + CO2 (R12309, EC 4.1.1.117). Catalysed by 2-[(L-alanin-3-ylcarbamoyl)methyl]-2-hydroxybutanedioate decarboxylase: RN70_00610.
* 2-[(2-Aminoethylcarbamoyl)methyl]-2-hydroxybutanedioate => 2-[(L-Alanin-3-ylcarbamoyl)methyl]-3-(2-aminoethylcarbamoyl)-2-hydroxypropanoate. ATP + 2-[(2-Aminoethylcarbamoyl)methyl]-2-hydroxybutanedioate + L-2,3-Diaminopropanoate <=> AMP + Diphosphate + 2-[(L-Alanin-3-ylcarbamoyl)methyl]-3-(2-aminoethylcarbamoyl)-2-hydroxypropanoate (R12311, EC 6.3.2.55). Catalysed by 2-[(L-alanin-3-ylcarbamoyl)methyl]-3-(2-aminoethylcarbamoyl)-2-hydroxypropanoate/diaminobutyryl-citryl-ethanolamine synthase: RN70_00600.
* 2-[(L-Alanin-3-ylcarbamoyl)methyl]-3-(2-aminoethylcarbamoyl)-2-hydroxypropanoate => Staphyloferrin B. ATP + 2-[(L-Alanin-3-ylcarbamoyl)methyl]-3-(2-aminoethylcarbamoyl)-2-hydroxypropanoate + 2-Oxoglutarate <=> AMP + Diphosphate + Staphyloferrin B (R12312, EC 6.3.2.56). Catalysed by staphyloferrin B/achromobactin synthase: RN70_00585.

This pathway is Biosynthesis of various other secondary metabolites - Staphylococcus schleiferi 2317-03.
KEGG pathway sscz00997
Class: Metabolism > Biosynthesis of other secondary metabolites
